L-proline biosynthesis in Chryseobacterium arachidis

Class: Amino-acid biosynthesis. Proteins placed by automatic annotation (unreviewed entries).

Sub-pathway: L-proline from L-glutamate 5-semialdehyde
Step 1 of 1: pyrroline-5-carboxylate reductase (EC 1.5.1.2). Genes: proC (SAMN05443633_103138, A0A1M4ZFF8)
  L-proline + NAD(+) = (S)-1-pyrroline-5-carboxylate + NADH + 2 H(+) [RHEA:14105]
  L-proline + NADP(+) = (S)-1-pyrroline-5-carboxylate + NADPH + 2 H(+) [RHEA:14109]

Not placed at a step:
Other members. Genes: SAMN05443633_11373 (A0A1M5IUL5)
